7-cyano-7-deazaguanine biosynthesis in Halorubrum distributum JCM 9100

Class: Purine metabolism. Proteins placed by automatic annotation (unreviewed entries).

Member: 7-carboxy-7-deazaguanine synthase (EC 4.3.99.3). Genes: queE (C465_01981, M0EX86)
  6-carboxy-5,6,7,8-tetrahydropterin + H(+) = 7-carboxy-7-carbaguanine + NH4(+) [RHEA:27974]
Member: 7-cyano-7-deazaguanine synthase (EC 6.3.4.20). Genes: queC (C465_01976, M0F117)
  7-carboxy-7-carbaguanine + NH4(+) + 2 ATP = 7-cyano-7-carbaguanine + 2 AMP + 2 diphosphate + 2 H(+) [RHEA:27982]
